beta-Lactam resistance - Candidatus Tokpelaia hoelldoblerii
KEGG pathway thd01501
Organism: Candidatus Tokpelaia hoelldoblerii (Prokaryotes > Bacteria > Alphaproteobacteria > Tokpelaia)
Derived from the reference map by orthology, which does not show that the pathway is active here.
Class: Human Diseases > Drug resistance: antimicrobial

## Interactions and regulation (reference wiring, genes placed by orthology)
  Key: -> activation, -| inhibition, => induced expression, =| repressed expression, --- binding, -+- dissociation, ..> indirect effect, -/- lost interaction, ... state change.
  BHV28_05890 [penP] -| beta-Lactam antibiotics
  beta-Lactam antibiotics -| BHV28_13560 [mrcA]/BHV28_09380 [mrcA]/BHV28_01230 [mrcA]; BHV28_13290 [ftsI]; the complex of BHV28_04360 [acrB] + BHV28_04350 [acrA] + BHV28_05250 [tolC]

## Genes
  BHV28_07060: Glycoside hydrolase [K01207; EC 3.2.1.52]
  BHV28_05890: Beta-lactamase class A protein [K17836; EC 3.5.2.6]
  BHV28_04350: Efflux transporter MFP subunit, RND family [K03585]
  BHV28_04360: Efflux pump membrane transporter BepE [K18138]
  BHV28_05250: TolC family type I secretion outer membrane protein [K12340]
  BHV28_13560: Penicillin-binding protein, 1A family [K05366; EC 2.4.99.28, 3.4.16.4]
  BHV28_09380: 1A family penicillin-binding protein [K05366; EC 2.4.99.28, 3.4.16.4]
  BHV28_01230: 1A family penicillin-binding protein [K05366; EC 2.4.99.28, 3.4.16.4]
  BHV28_13290: Penicillin binding protein [K03587; EC 3.4.16.4]
